Organism: Solanum tuberosum
Source: MapMan bin assignment (Mercator4 v7, UniTato)

Type-II (7):
Soltu.DM.02G018260, Soltu.DM.02G018700, Soltu.DM.03G005030, Soltu.DM.06G003100, Soltu.DM.07G019160, Soltu.DM.07G019200, Soltu.DM.10G004540

Oxidase *(AOx) (4):
Soltu.DM.01G044430, Soltu.DM.08G003380, Soltu.DM.08G020430, Soltu.DM.08G020440

3 (2):
Soltu.DM.09G000900, Soltu.DM.09G011700

MapMan bin: Cellular respiration > oxidative phosphorylation > alternative NAD(P)H dehydrogenase activities
Identifier: 2.4.2
Parent bin: Cellular respiration > oxidative phosphorylation
Child terms with annotated genes: Cellular respiration > oxidative phosphorylation > alternative NAD(P)H dehydrogenase activities > type-II NAD(P)H dehydrogenase activities (7); Cellular respiration > oxidative phosphorylation > alternative NAD(P)H dehydrogenase activities > alternative oxidase *(AOx) (4); 2 > 4 > 2 > 3 (2)
